Aromatic amino acid biosynthesis in Natrarchaeobaculum aegyptiacum JWNM-HA 15

Genome GCF_002156705.1 (Euryarchaeota); 15 of 23 orthologous groups present.

- AroD, 3-dehydroquinate dehydratase (COG0710; EC 4.2.1.10): B1756_RS11520 (WP_086888670.1, 226 aa)
- AroE, Shikimate 5-dehydrogenase (COG0169; EC 1.1.1.25): B1756_RS05340 (WP_086887612.1, 266 aa)
- AroK2, Archaeal shikimate kinase (COG1685; EC 2.7.1.71): B1756_RS02575 (WP_086887135.1, 290 aa)
- AroA, 5-enolpyruvylshikimate-3-phosphate synthase (COG0128; EC 2.5.1.19): B1756_RS17480 (WP_086889710.1, 432 aa)
- AroC, Chorismate synthase (COG0082; EC 4.2.3.5): B1756_RS17455 (WP_086889706.1, 384 aa)
- PheA, Chorismate mutase (COG1605; EC 5.4.99.5): B1756_RS02570 (WP_086887134.1, 107 aa)
- PheA2, Prephenate dehydratase (COG0077; EC 4.2.1.51): B1756_RS06365 (WP_086887789.1, 270 aa)
- TyrA, Prephenate dehydrogenase (COG0287; EC 1.3.1.12): B1756_RS16505 (WP_086889544.1, 263 aa)
- TrpE, Anthranilate/para-aminobenzoate synthases component I (COG0147): B1756_RS00685 (WP_086889978.1, 570 aa), B1756_RS05320 (WP_086887610.1, 536 aa)
- PabA, Anthranilate/para-aminobenzoate synthase component II (glutamine amidotransferase) (COG0512): B1756_RS00690 (WP_086886796.1, 211 aa), B1756_RS05315 (WP_086890052.1, 219 aa)
- TrpD, Anthranilate phosphoribosyltransferase glycosyltransferase domain (COG0547; EC 2.4.2.18): B1756_RS00675 (WP_086886794.1, 340 aa), B1756_RS12765 (WP_086888884.1, 362 aa)
- TrpF, Phosphoribosylanthranilate isomerase (COG0135; EC 5.3.1.24): B1756_RS00680 (WP_086886795.1, 237 aa)
- TrpC, Indole-3-glycerol phosphate synthase (COG0134; EC 4.1.1.48): B1756_RS17105 (WP_086889645.1, 306 aa)
- TrpA, Tryptophan synthase alpha chain (COG0159; EC 4.2.1.20): B1756_RS17115 (WP_086889647.1, 307 aa)
- TrpB, Tryptophan synthase beta chain (COG0133; EC 4.2.1.20): B1756_RS03365 (WP_086887271.1, 383 aa), B1756_RS17110 (WP_086889646.1, 420 aa)
Not found in this genome: AroGA (COG2876), AroG1 (COG0722), AroG2 (COG3200), AroB (COG0337), AroQ (COG0757), AroK (COG0703), AroH (COG4401), TrpB2 (COG1350)
